Organism: Aquilegia oxysepala
Source: MapMan bin assignment (PLAZA 5.0)

Genes assigned to this bin (1):
- Aqoxy1G00739

MapMan bin: RNA processing > RNA modification > mRNA methylation > adenosine N6-methylation > E3 ubiquitin ligase (HAKAI)
Identifier: 16.5.8.1.2
Parent bin: RNA processing > RNA modification > mRNA methylation > adenosine N6-methylation
